EMBL GEMs Nocardia miyunensis NBRC 108239: Amino Acid Metabolism
Organism: Nocardia miyunensis NBRC 108239
3 reactions and 5 genes.
The model file names no subsystems; reactions are grouped by the subsystem or pathway that their identifiers have in BiGG, VMH, KEGG or MetaCyc, so a group may be only a fragment of its pathway.

1. L-alanine dehydrogenase (ALAD_L), EC 1.4.1.1
   L-Alanine + H2O + NAD+ => H+ + NADH + Ammonium + Pyruvate  (cytosol)
   Genes: WP_067676894.1

2. Pyridoxal-5-phosphate synthase (PLPS)
   Glyceraldehyde 3-phosphate + L-Glutamine + Alpha-D-Ribose 5-phosphate => L-Glutamate + H+ + 3 H2O + Phosphate + Pyridoxal 5'-phosphate  (cytosol)
   Genes: WP_067673750.1 and WP_067673845.1

3. Ornithine transacetylase (ORNTAC), EC 2.3.1.35
   N2-Acetyl-L-ornithine + L-Glutamate <=> N-Acetyl-L-glutamate + Ornithine  (cytosol)
   Genes: WP_067683138.1 or WP_084531008.1